Organism: Candidozyma haemuli. Proteins placed by automatic annotation (unreviewed entries).

Sub-pathway: L-glutamate from 2-oxoglutarate and L-glutamine (NAD(+) route)
Step 1 of 1: glutamate synthase (NADH) (EC 1.4.1.14). Genes: CXQ85_001306 (A0A2V1AMR9)
  2 L-glutamate + NAD(+) = L-glutamine + 2-oxoglutarate + NADH + H(+) [RHEA:13753]

Pathway: L-glutamate biosynthesis via GLT pathway (amino-acid biosynthesis) in Candidozyma haemuli.
